A KEGG organism pathway
Organism: Sporanaerobacter sp. UW_FK_SPOR1_1 (Prokaryotes > Bacteria > other Bacillota > Sporanaerobacter)
Genes are placed on KEGG's reference pathway by orthology. The organism may not use every step.
Only part of this genome's gene assignments is listed here.

[Reactions]
2-Phospho-D-glycerate <=> Phosphoenolpyruvate. 2-Phospho-D-glycerate <=> Phosphoenolpyruvate + H2O (R00658, EC 4.2.1.11). Catalysed by enolase 1/2/3: eno (ACFWUA_08135).
D-Fructose 1,6-bisphosphate => D-Fructose 6-phosphate. D-Fructose 1,6-bisphosphate + H2O <=> D-Fructose 6-phosphate + Orthophosphate (R00762, EC 3.1.3.11). Catalysed by fructose-1,6-bisphosphatase II: glpX (ACFWUA_03295).
D-Fructose 6-phosphate => D-Fructose 1,6-bisphosphate. ATP + D-Fructose 6-phosphate <=> ADP + D-Fructose 1,6-bisphosphate (R00756, EC 2.7.1.11). Catalysed by 6-phosphofructokinase 1: pfkA (ACFWUA_01570).
2-Phospho-D-glycerate <=> 3-Phospho-D-glycerate (R01518, EC 5.4.2.12). Catalysed by 2,3-bisphosphoglycerate-independent phosphoglycerate mutase: gpmI (ACFWUA_08130).

This pathway is Methane metabolism - Sporanaerobacter sp. UW_FK_SPOR1_1.
KEGG pathway spok00680
Class: Metabolism > Energy metabolism
